Pathway: Prodigiosin biosynthesis - Streptomyces cyanogenus
KEGG pathway scyg00333
Organism: Streptomyces cyanogenus (Prokaryotes > Bacteria > Actinomycetota > Streptomyces)
Projected from a reference pathway through KEGG orthologs, so not all of it need apply to this organism.
Class: Metabolism > Biosynthesis of other secondary metabolites

Prodiginines are red-pigmented natural antibiotics that are produced as secondary metabolites and have received renewed attention because of potential clinical interests. In Serratia sp. or actinomycetes such as Streptomyces coelicolor, the tripyrrole molecules of prodigiosin and undecylprodigiosin are formed by the condensation of 4-methoxy-2,2'-bipyrrole-5-carbaldehyde and either 2-methyl-3-n-amyl-pyrrole or 2-undecylpyrrole. The Serratia pig gene cluster and the Streptomyces red gene cluster responsible for these biosynthesis pathways have been identified.

Reactions
L-Proline => L-Prolyl-[pcp]. L-Proline + Peptidyl-carrier protein + ATP <=> L-Prolyl-[pcp] + AMP + Diphosphate (R06746, EC 6.2.1.53). Catalysed by L-proline---[L-prolyl-carrier protein] ligase: tycC1 (S1361_04950), lgrB1 (S1361_05215).
L-Prolyl-[pcp] => Pyrrole-2-carbonyl-[pcp]. L-Prolyl-[pcp] + 2 Electron-transferring flavoprotein <=> Pyrrole-2-carbonyl-[pcp] + 2 Reduced electron-transferring flavoprotein (R06747, EC 1.3.8.14). Catalysed by L-prolyl-PCP dehydrogenase: acdA1 (S1361_04960).
Malonyl-CoA => Dodecanoyl-[acyl-carrier protein]. Malonyl-CoA + Acetyl-CoA <=> Dodecanoyl-[acyl-carrier protein] (R11671). Catalysed by 3-oxoacyl-[acyl-carrier protein] reductase: bdcA1 (S1361_02225), novJ (S1361_07340), fabG5 (S1361_09980), gdhI (S1361_10080), fabG9 (S1361_28520), bdcA2 (S1361_31435), fabG11 (S1361_34150), fabG14 (S1361_35960); [acyl-carrier-protein] S-malonyltransferase: fabD (S1361_13225), fenF (S1361_20315).

Other genes on the map
fabG7 (S1361_11155): 3-oxoacyl-[acyl-carrier-protein] reductase FabG [K28220; EC 1.1.-.-]
